Organism: Halomonas nitroreducens. Proteins placed by automatic annotation (unreviewed entries).

Sub-pathway: D-glyceraldehyde 3-phosphate and glycerone phosphate from D-glucose
Step 2 of 4: glucose-6-phosphate isomerase (EC 5.3.1.9). Genes: pgi (EKG36_15130, A0A3S0HNE0), pgi (EKG36_05355, A0A3S0JBI2)
  alpha-D-glucose 6-phosphate = beta-D-fructose 6-phosphate [RHEA:11816]
Step 3 of 4: diphosphate--fructose-6-phosphate 1-phosphotransferase (EC 2.7.1.90). Genes: pfp (EKG36_06785, A0A431V729)
  beta-D-fructose 6-phosphate + diphosphate = beta-D-fructose 1,6-bisphosphate + phosphate + H(+) [RHEA:13613]
Step 4 of 4: fructose-bisphosphate aldolase (EC 4.1.2.13). Genes: EKG36_17910 (A0A431UZ52)
  beta-D-fructose 1,6-bisphosphate = D-glyceraldehyde 3-phosphate + dihydroxyacetone phosphate [RHEA:14729]

Sub-pathway: D-glyceraldehyde 3-phosphate from glycerone phosphate
Step 1 of 1: triose-phosphate isomerase (EC 5.3.1.1). Genes: tpiA (EKG36_05210, A0A3S0JXR8)
  D-glyceraldehyde 3-phosphate = dihydroxyacetone phosphate [RHEA:18585]

Sub-pathway: pyruvate from D-glyceraldehyde 3-phosphate
Step 2 of 5: phosphoglycerate kinase (EC 2.7.2.3). Genes: pgk (EKG36_17905, A0A3S0KNF7)
  (2R)-3-phosphoglycerate + ATP = (2R)-3-phospho-glyceroyl phosphate + ADP [RHEA:14801]
Step 3 of 5: phosphoglycerate mutase (2,3-diphosphoglycerate-dependent) (EC 5.4.2.11); phosphoglycerate mutase (2,3-diphosphoglycerate-independent) (EC 5.4.2.12). Genes: gpmI (EKG36_05840, A0A3S0I995)
  (2R)-2-phosphoglycerate = (2R)-3-phosphoglycerate [RHEA:15901]
Step 4 of 5: phosphopyruvate hydratase (EC 4.2.1.11). Genes: eno (EKG36_11070, A0A431V2T0)
  (2R)-2-phosphoglycerate = phosphoenolpyruvate + H2O [RHEA:10164]
Step 5 of 5: pyruvate kinase (EC 2.7.1.40). Genes: pyk (EKG36_05345, A0A3S0HUN9), pyk (EKG36_00815, A0A3S0KTN1)
  pyruvate + ATP = phosphoenolpyruvate + ADP + H(+) [RHEA:18157]

Pathway: glycolysis (carbohydrate degradation) in Halomonas nitroreducens.
